Fatty acid oxidation in Clostridium perfringens WAL 14572
Subsystem of AGORA2 Clostridium perfringens WAL 14572, a genome-scale metabolic model of Clostridium perfringens WAL 14572, version 2.01. It holds 22 reactions and 12 genes.

reaction | equation | compartment | EC | gene rule | PMID
acetyl-CoA C-acyltransferase (butanoyl-CoA) (r) | Acetyl-CoA + Butanoyl-CoA ⇌ 3-Oxohexanoyl-CoA + CoA | cytosol | 2.3.1.16 | HMPREF9476_RS09010 or (HMPREF9476_RS09010 or WP_003478636.1) | -
acetyl-CoA C-acyltransferase (hexanoyl-CoA) (r) | Acetyl-CoA + Hexanoyl-CoA (n-C6:0CoA) ⇌ 3-Oxooctanoyl-CoA + CoA | cytosol | 2.3.1.16 | HMPREF9476_RS09010 | -
acetyl-CoA C-acyltransferase (octanoyl-CoA) (r) | Acetyl-CoA + Octanoyl-CoA (n-C8:0CoA) ⇌ 3-Oxodecanoyl-CoA + CoA | cytosol | 2.3.1.16 | HMPREF9476_RS09010 | -
acetyl-CoA C-acyltransferase (decanoyl-CoA) (r) | Acetyl-CoA + Decanoyl-CoA (n-C10:0CoA) ⇌ 3-Oxododecanoyl-CoA + CoA | cytosol | 2.3.1.16 | HMPREF9476_RS09010 | -
acetyl-CoA C-acyltransferase (dodecanoyl-CoA) (r) | Acetyl-CoA + Dodecanoyl-CoA (n-C12:0CoA) ⇌ 3-Oxotetradecanoyl-CoA + CoA | cytosol | 2.3.1.16 | HMPREF9476_RS09010 | -
acetyl-CoA C-acyltransferase (tetradecanoyl-CoA) (r) | Acetyl-CoA + Tetradecanoyl-CoA (n-C14:0CoA) ⇌ 3-oxopalmitoyl-CoA(4-) + CoA | cytosol | 2.3.1.16 | HMPREF9476_RS09010 | -
O-Acylcarnitine acylhydrolase | H2O + O-Acylcarnitine ⇌ R total + L-Carnitine + H+ | cytosol | - | WP_003474800.1 | -
Acetyl Coenzyme A Acp Transacylase | acyl carrier protein + Acetyl-CoA ⇌ Acetyl-ACP + CoA | cytosol | 2.3.1.38 | HMPREF9476_RS03640 and HMPREF9476_RS03625 | -
fatty-acid-CoA thioesterase (hexadecanoate) | H2O + Palmitoyl-CoA (n-C16:0CoA) → CoA + H+ + Hexadecanoate (n-C16:0) | cytosol | 3.1.2.2, 3.1.2.22 | I6G60_RS09355 [WP_003456483.1] | -
fatty-acid-CoA thioesterase (octadecanoate) | H2O + Stearoyl-CoA (n-C18:0CoA) → CoA + H+ + octadecanoate (n-C18:0) | cytosol | 3.1.2.2 | I6G60_RS09355 [WP_003456483.1] | -
fatty-acid-CoA thioesterase (octadecenoate) | H2O + Octadecenoyl-CoA (n-C18:1CoA) → CoA + H+ + octadecenoate (n-C18:1) | cytosol | - | I6G60_RS09355 [WP_003456483.1] | -
(3S)-3-Hydroxyacyl-CoA:NAD+ oxidoreductase | (S)-3-Hydroxyacyl-CoA + NAD+ ⇌ 3-Oxoacyl-CoA + H+ + NADH | cytosol | - | HMPREF9476_RS11465 | -
(S)-3-Hydroxybutanoyl-CoA:NADP+ oxidoreductase | 3-Hydroxybutanoyl-CoA + NADP+ ⇌ Acetoacetyl-CoA + 2 H+ + NADPH | cytosol | - | I6G60_RS03715 [WP_003454476.1] or HMPREF9476_RS11465 | -
Palmitoyl Coenzyme A Hydrolase | H2O + alpha-Linolenoyl-CoA → CoA + H+ + alpha-linolenate | cytosol | 3.1.2.2 | I6G60_RS09355 [WP_003456483.1] | -
Palmitoyl Coenzyme A Hydrolase | H2O + timnodonyl coenzyme A → CoA + H+ + timnodonic acid C20:5, n-3 | cytosol | 3.1.2.2 | I6G60_RS09355 [WP_003456483.1] | -
Palmitoyl Coenzyme A Hydrolase | cervonyl coenzyme A + H2O → CoA + cervonic acid, C22:6 n-3 + H+ | cytosol | 3.1.2.2 | I6G60_RS09355 [WP_003456483.1] | -
Palmitoyl Coenzyme A Hydrolase | H2O + linoleic coenzyme A → CoA + H+ + linoleate | cytosol | 3.1.2.2 | I6G60_RS09355 [WP_003456483.1] | -
Palmitoyl Coenzyme A Hydrolase | H2O + gamma-linolenoyl-CoA(4-) → CoA + H+ + gamma-linolenate | cytosol | 3.1.2.2 | I6G60_RS09355 [WP_003456483.1] | -
Palmitoyl Coenzyme A Hydrolase | dihomo-gamma-linolenyl coenzyme A + H2O → CoA + dihomo-gamma-linolenic acid (n-6) + H+ | cytosol | 3.1.2.2 | I6G60_RS09355 [WP_003456483.1] | -
Palmitoyl Coenzyme A Hydrolase | arachidonoyl-CoA(4-) + H2O → arachidonate + CoA + H+ | cytosol | 3.1.2.2 | I6G60_RS09355 [WP_003456483.1] | -
Malonyl Coenzyme A-Acp Transacylase | acyl carrier protein + Malonyl-CoA ⇌ CoA + Malonyl-[acyl-carrier protein] | cytosol | 2.3.1.85 | WP_003477764.1 or HMPREF9476_RS03630 | -
Palmitoyl-CoA:retinol O-acyltransferase | O2 + Palmitoyl-CoA (n-C16:0CoA) + All-trans-Retinol → Retinyl Palmitate + CoA + H2O | cytosol | - | HMPREF9476_RS06635 or pta [WP_003458455.1] | -